Organism: Tripterygium wilfordii
Source: MapMan bin assignment (PLAZA 5.0)

Genes assigned to this bin (1):
- TWI79G1464

MapMan bin: Protein homeostasis > ubiquitin-proteasome system > ubiquitin-fold protein deconjugation > ubiquitin deconjugation > UBP deubiquitinase activities > deubiquitinase (UBP27)
Identifier: 19.2.3.1.1.12
Parent bin: Protein homeostasis > ubiquitin-proteasome system > ubiquitin-fold protein deconjugation > ubiquitin deconjugation > UBP deubiquitinase activities
